L-methionine biosynthesis via salvage pathway in Colletotrichum orbiculare MAFF 240422

Class: Amino-acid biosynthesis. Proteins placed by automatic annotation (unreviewed entries).

Sub-pathway: S-methyl-5-thio-alpha-D-ribose 1-phosphate from S-methyl-5'-thioadenosine (phosphorylase route)
Step 1 of 1: S-methyl-5'-thioadenosine phosphorylase (EC 2.4.2.28). Genes: Cob_v010053 (N4VGP3)
  S-methyl-5'-thioadenosine + phosphate = 5-(methylsulfanyl)-alpha-D-ribose 1-phosphate + adenine [RHEA:11852]

Sub-pathway: L-methionine from S-methyl-5-thio-alpha-D-ribose 1-phosphate
Step 1 of 6: S-methyl-5-thioribose-1-phosphate isomerase (EC 5.3.1.23). Genes: MRI1 (Cob_v013064, N4UTR8)
  5-(methylsulfanyl)-alpha-D-ribose 1-phosphate = 5-(methylsulfanyl)-D-ribulose 1-phosphate [RHEA:19989]
Step 2 of 6: methylthioribulose 1-phosphate dehydratase (EC 4.2.1.109). Genes: MDE1 (Cob_v000673, N4VMA0)
  5-(methylsulfanyl)-D-ribulose 1-phosphate = 5-methylsulfanyl-2,3-dioxopentyl phosphate + H2O [RHEA:15549]
Step 5 of 6: acireductone dioxygenase (Ni(2+)-requiring) (EC 1.13.11.53); acireductone dioxygenase (Fe(2+)-requiring) (EC 1.13.11.54). Genes: adi1 (Cob_v008756, N4W6W7)
  1,2-dihydroxy-5-(methylsulfanyl)pent-1-en-3-one + O2 = 3-(methylsulfanyl)propanoate + CO + formate + 2 H(+) [RHEA:14161]
  1,2-dihydroxy-5-(methylsulfanyl)pent-1-en-3-one + O2 = 4-methylsulfanyl-2-oxobutanoate + formate + 2 H(+) [RHEA:24504]
